# Protein homeostasis > ubiquitin-proteasome system > ubiquitin-fold protein conjugation > Cullin-based ubiquitylation complexes > CUL4-DDB1 E3 ubiquitin ligase complexes > COP10-DET1 module

Organism: Lactuca sativa
Source: MapMan bin assignment (PLAZA 5.0)

Protein homeostasis > ubiquitin-proteasome system > ubiquitin-fold protein conjugation > Cullin-based ubiquitylation complexes > CUL4-DDB1 E3 ubiquitin ligase complexes > COP10-DET1 module > E2 conjugating enzyme variant component COP10 (1):
Lsat_1_v5_gn_6_51960

Protein homeostasis > ubiquitin-proteasome system > ubiquitin-fold protein conjugation > Cullin-based ubiquitylation complexes > CUL4-DDB1 E3 ubiquitin ligase complexes > COP10-DET1 module > regulator component DET1 (1):
- Lsat_1_v5_gn_5_82200

Identifier: 19.2.2.8.3.3
Parent bin: Protein homeostasis > ubiquitin-proteasome system > ubiquitin-fold protein conjugation > Cullin-based ubiquitylation complexes > CUL4-DDB1 E3 ubiquitin ligase complexes
Child terms with annotated genes: Protein homeostasis > ubiquitin-proteasome system > ubiquitin-fold protein conjugation > Cullin-based ubiquitylation complexes > CUL4-DDB1 E3 ubiquitin ligase complexes > COP10-DET1 module > E2 conjugating enzyme variant component COP10 (1); Protein homeostasis > ubiquitin-proteasome system > ubiquitin-fold protein conjugation > Cullin-based ubiquitylation complexes > CUL4-DDB1 E3 ubiquitin ligase complexes > COP10-DET1 module > regulator component DET1 (1)
